Dimethylallyl diphosphate biosynthesis in Nocardia vermiculata

Class: Isoprenoid biosynthesis. Proteins placed by automatic annotation (unreviewed entries).

Sub-pathway: dimethylallyl diphosphate from (2E)-4-hydroxy-3-methylbutenyl diphosphate
Step 1 of 1: 4-hydroxy-3-methylbut-2-enyl diphosphate reductase (EC 1.17.7.4). Genes: ispH (HGA08_01880, A0A846XXM2), ispH (HGA08_25310, A0A846Y6K2)
  isopentenyl diphosphate + 2 oxidized [2Fe-2S]-[ferredoxin] + H2O = (2E)-4-hydroxy-3-methylbut-2-enyl diphosphate + 2 reduced [2Fe-2S]-[ferredoxin] + 2 H(+) [RHEA:24488]
  dimethylallyl diphosphate + 2 oxidized [2Fe-2S]-[ferredoxin] + H2O = (2E)-4-hydroxy-3-methylbut-2-enyl diphosphate + 2 reduced [2Fe-2S]-[ferredoxin] + 2 H(+) [RHEA:24825]

Not placed at a step:
Other members. Genes: idi (HGA08_22510, A0A846Y4Y0)
